Dimethylallyl diphosphate biosynthesis in Colletotrichum gloeosporioides

Class: Isoprenoid biosynthesis. Proteins placed by automatic annotation (unreviewed entries).

Sub-pathway: dimethylallyl diphosphate from isopentenyl diphosphate
Step 1 of 1: isopentenyl-diphosphate Delta-isomerase (EC 5.3.3.2). Genes: GCG54_00013269 (A0A8H4FDP4)
  isopentenyl diphosphate = dimethylallyl diphosphate [RHEA:23284]
